AMP biosynthesis via de novo pathway in Raineyella antarctica

Class: Purine metabolism. Proteins placed by automatic annotation (unreviewed entries).

Sub-pathway: AMP from IMP
Step 1 of 2: adenylosuccinate synthase (EC 6.3.4.4). Genes: purA (GA0111570_10182, A0A1G6GD99)
  IMP + L-aspartate + GTP = N(6)-(1,2-dicarboxyethyl)-AMP + GDP + phosphate + 2 H(+) [RHEA:15753]
Step 2 of 2: adenylosuccinate lyase (EC 4.3.2.2). Genes: GA0111570_10187 (A0A1G6GCV2)
  (2S)-2-[5-amino-1-(5-phospho-beta-D-ribosyl)imidazole-4-carboxamido]succinate = 5-amino-1-(5-phospho-beta-D-ribosyl)imidazole-4-carboxamide + fumarate [RHEA:23920]
  N(6)-(1,2-dicarboxyethyl)-AMP = fumarate + AMP [RHEA:16853]
